Organism: Oceaniradius stylonematis. Proteins placed by automatic annotation (unreviewed entries).

Member: 4-hydroxybenzoate polyprenyltransferase (EC 2.5.1.39). Genes: ubiA (DEM25_009345, A0A3A8ALR6)
  all-trans-octaprenyl diphosphate + 4-hydroxybenzoate = 4-hydroxy-3-(all-trans-octaprenyl)benzoate + diphosphate [RHEA:27782]
Member: 2-methoxy-6-polyprenyl-1,4-benzoquinol methylase (EC 2.1.1.201); demethylmenaquinone methyltransferase (EC 2.1.1.163). Genes: ubiE (DEM25_005200, A0A3A8ABC6)
  a 2-methoxy-6-(all-trans-polyprenyl)benzene-1,4-diol + S-adenosyl-L-methionine = a 5-methoxy-2-methyl-3-(all-trans-polyprenyl)benzene-1,4-diol + S-adenosyl-L-homocysteine + H(+) [RHEA:28286]
  a 2-demethylmenaquinol + S-adenosyl-L-methionine = a menaquinol + S-adenosyl-L-homocysteine + H(+) [RHEA:42640]
Member: 3-demethylubiquinol 3-O-methyltransferase (EC 2.1.1.64); 2-polyprenyl-6-hydroxyphenol methylase (EC 2.1.1.222). Genes: ubiG (DEM25_007450, A0A3A8ALS0)
  a 3-demethylubiquinol + S-adenosyl-L-methionine = a ubiquinol + S-adenosyl-L-homocysteine + H(+) [RHEA:44380]
  a 3-(all-trans-polyprenyl)benzene-1,2-diol + S-adenosyl-L-methionine = a 2-methoxy-6-(all-trans-polyprenyl)phenol + S-adenosyl-L-homocysteine + H(+) [RHEA:31411]
Other members. Genes: ubiB (DEM25_005195, A0A3A8ABI9), DEM25_002385 (A0A3A8AH50), DEM25_006770 (A0A3A8ANJ8)

Pathway: ubiquinone biosynthesis (cofactor biosynthesis) in Oceaniradius stylonematis.
